ORUFI02G36340 targets (part 1 of 2)
Oryza rufipogon, PlantRegMap

Method: promoter scan with the factor's binding motif, no further support

Genes with the motif in their promoter (2760):
ORUFI02G11900, ORUFI07G10760, ORUFI06G15050, ORUFI05G05470, ORUFI12G20860, ORUFI08G04920, ORUFI08G17190, ORUFI03G25980, ORUFI05G27040, ORUFI02G39030, ORUFI04G19430, ORUFI08G18730, ORUFI02G10050, EPlORUG00000003213, ORUFI02G32360, ORUFI05G22120, ORUFI07G16900, ORUFI06G08260, ORUFI02G08300, ORUFI11G22250, ORUFI06G18570, ORUFI10G10910, ORUFI10G01300, ORUFI04G20220, ORUFI04G24140,
ORUFI11G12990, ORUFI03G26120, ORUFI04G06150, ORUFI02G33170, ORUFI09G13590, ORUFI02G18920, ORUFI02G03330, ORUFI05G06920, ORUFI12G12110, ORUFI12G08000, ORUFI03G03680, ORUFI11G23530, ORUFI09G17060, ORUFI08G01120, ORUFI01G00450, ORUFI07G17030, ORUFI12G22550, ORUFI11G21070, ORUFI01G13060, ORUFI10G14280, ORUFI01G12950, ORUFI03G38900, ORUFI02G18930, ORUFI01G25550, ORUFI06G10530,
ORUFI05G09030, ORUFI05G22410, ORUFI08G26640, ORUFI06G15580, ORUFI03G28570, ORUFI07G25340, ORUFI10G11730, ORUFI09G03530, ORUFI02G17520, ORUFI08G13020, ORUFI01G43460, ORUFI12G14100, ORUFI07G03200, ORUFI12G19800, ORUFI03G34320, ORUFI03G20510, ORUFI05G24040, ORUFI05G23900, ORUFI05G23280, ORUFI05G15580, ORUFI09G01440, ORUFI12G19940, ORUFI07G21050, ORUFI05G04020, ORUFI09G17690,
ORUFI06G09960, ORUFI10G19620, ORUFI03G32320, ORUFI11G03630, ORUFI08G21460, ORUFI05G13230, ORUFI07G01600, ORUFI02G27040, ORUFI04G09570, ORUFI03G36840, ORUFI11G18710, ORUFI03G25950, ORUFI07G20200, ORUFI01G09950, ORUFI04G07700, ORUFI08G20190, ORUFI06G08910, ORUFI10G18550, ORUFI05G21080, ORUFI03G27830, ORUFI04G22620, ORUFI11G11250, ORUFI01G37020, ORUFI02G22960, ORUFI07G15820,
ORUFI08G20050, ORUFI02G18160, ORUFI08G24630, ORUFI10G17530, ORUFI07G12970, ORUFI02G27650, ORUFI03G27880, ORUFI04G01980, ORUFI02G03590, ORUFI09G12010, ORUFI07G20070, ORUFI03G29410, ORUFI03G22380, ORUFI07G16940, ORUFI09G15240, ORUFI08G08380, ORUFI04G17750, ORUFI11G18760, ORUFI05G15770, EPlORUG00000002583, ORUFI01G27470, ORUFI02G36760, ORUFI08G07160, ORUFI07G07000, ORUFI06G03620,
ORUFI11G24050, ORUFI06G14680, ORUFI05G18730, ORUFI05G14080, ORUFI07G03160, ORUFI07G14320, ORUFI02G29230, ORUFI11G11510, ORUFI02G28580, ORUFI09G17250, ORUFI03G10420, ORUFI09G03840, ORUFI03G30140, ORUFI05G23980, ORUFI08G11060, ORUFI02G22660, ORUFI02G09340, ORUFI01G26730, ORUFI01G11670, ORUFI01G14170, ORUFI07G27390, ORUFI11G23990, ORUFI12G18910, ORUFI01G12860, ORUFI08G11890,
ORUFI02G09290, ORUFI11G12950, ORUFI01G06730, ORUFI07G03540, ORUFI02G16630, ORUFI09G19650, ORUFI12G00570, ORUFI03G30150, ORUFI08G17330, ORUFI06G13210, ORUFI10G18260, ORUFI03G42180, ORUFI01G07690, EPlORUG00000000652, ORUFI08G15450, ORUFI11G13290, EPlORUG00000001879, ORUFI07G10850, ORUFI07G16880, ORUFI05G23140, ORUFI02G27680, ORUFI01G07000, ORUFI01G31090, ORUFI04G02350, ORUFI01G42320,
ORUFI11G00420, ORUFI05G06890, ORUFI08G04770, ORUFI02G18730, ORUFI04G26770, ORUFI04G28960, ORUFI11G06260, ORUFI05G29270, ORUFI09G21470, ORUFI06G03590, ORUFI10G07060, ORUFI05G15420, ORUFI10G09530, ORUFI01G25220, ORUFI12G20070, ORUFI02G17120, ORUFI11G00110, ORUFI02G28070, ORUFI05G18340, ORUFI01G43550, ORUFI02G26750, ORUFI07G19180, ORUFI01G10380, ORUFI06G10720, ORUFI02G35320,
ORUFI02G15800, EPlORUG00000002630, ORUFI11G08630, ORUFI01G14280, ORUFI03G17770, ORUFI07G12160, ORUFI10G08330, ORUFI07G02060, ORUFI03G36680, ORUFI02G07260, ORUFI07G13150, ORUFI05G11250, ORUFI07G26580, ORUFI02G33780, ORUFI06G10870, ORUFI03G03290, ORUFI03G35210, EPlORUG00000001790, ORUFI05G23590, ORUFI12G15050, ORUFI07G22260, ORUFI10G10130, ORUFI11G11130, ORUFI11G17930, ORUFI01G20760,
ORUFI01G45870, ORUFI07G25250, ORUFI11G21600, ORUFI05G07020, ORUFI02G14910, ORUFI01G45220, ORUFI05G04060, ORUFI03G41370, ORUFI11G16490, ORUFI09G12460, ORUFI08G25970, ORUFI05G29680, ORUFI05G25860, ORUFI03G40920, ORUFI04G06700, ORUFI04G06430, ORUFI06G27380, ORUFI04G09560, ORUFI09G20960, ORUFI02G34830, ORUFI02G11990, ORUFI10G08120, ORUFI04G25680, ORUFI04G22980, ORUFI03G15940,
ORUFI03G17450, ORUFI11G08450, ORUFI01G13420, ORUFI10G14160, ORUFI09G15510, ORUFI03G38130, ORUFI04G16720, ORUFI06G20630, ORUFI03G28090, ORUFI06G11110, ORUFI09G11580, EPlORUG00000003090, ORUFI05G18500, ORUFI02G01730, ORUFI01G28800, ORUFI02G35270, ORUFI09G08560, ORUFI05G19430, ORUFI02G09520, ORUFI02G35870, ORUFI10G04500, ORUFI06G29610, ORUFI04G18700, ORUFI02G38680, ORUFI04G18240,
ORUFI01G00860, ORUFI04G27570, ORUFI02G01060, ORUFI02G32880, ORUFI09G03820, ORUFI04G04840, ORUFI08G12460, ORUFI12G21510, ORUFI12G02780, ORUFI06G11290, ORUFI01G47090, ORUFI12G13400, ORUFI03G31500, ORUFI01G30950, ORUFI02G18100, ORUFI10G19280, ORUFI01G08990, ORUFI10G09310, ORUFI08G02850, ORUFI07G08450, ORUFI04G15960, ORUFI11G07380, ORUFI11G18720, ORUFI02G14940, ORUFI03G38470,
ORUFI03G19050, ORUFI06G22120, ORUFI11G20040, ORUFI03G33280, ORUFI02G29050, ORUFI08G02650, ORUFI01G41910, ORUFI05G16130, ORUFI02G38300, ORUFI01G19090, ORUFI02G00130, ORUFI04G19820, ORUFI09G15380, ORUFI04G27860, ORUFI07G07690, ORUFI04G11980, ORUFI12G13430, ORUFI11G16940, ORUFI03G23370, ORUFI01G21330, ORUFI05G01240, ORUFI01G12660, ORUFI03G21440, ORUFI11G02670, ORUFI12G06960,
ORUFI06G08760, ORUFI02G15650, ORUFI12G08340, ORUFI06G06200, ORUFI03G27420, ORUFI01G45960, ORUFI12G14760, ORUFI03G30190, EPlORUG00000000394, ORUFI09G03490, ORUFI09G15460, ORUFI09G04960, ORUFI09G09140, ORUFI04G28930, ORUFI07G26030, ORUFI06G17380, ORUFI11G03320, ORUFI10G09560, ORUFI10G10520, ORUFI02G32630, ORUFI09G15400, ORUFI01G15290, ORUFI04G11860, ORUFI01G22160, ORUFI04G29960,
ORUFI01G24830, ORUFI05G29760, ORUFI06G29870, ORUFI12G10550, ORUFI04G09510, ORUFI08G10660, ORUFI08G11140, ORUFI11G25220, ORUFI03G12070, ORUFI12G09820, ORUFI05G27560, ORUFI12G04200, ORUFI01G12220, ORUFI08G07760, ORUFI01G48920, ORUFI02G36140, ORUFI11G22870, ORUFI02G09580, ORUFI12G09110, ORUFI09G12870, ORUFI03G13670, ORUFI11G15340, ORUFI09G05660, ORUFI06G10500, ORUFI05G30000,
ORUFI02G19370, ORUFI03G31080, ORUFI12G07540, ORUFI08G08200, ORUFI03G33040, ORUFI05G26550, ORUFI12G08620, ORUFI02G08770, ORUFI01G28180, ORUFI01G46180, ORUFI06G26100, ORUFI03G42480, ORUFI01G11500, ORUFI04G10080, ORUFI03G12940, ORUFI09G07080, ORUFI02G30620, ORUFI12G12980, ORUFI04G29490, ORUFI11G18360, ORUFI03G30200, ORUFI09G10350, ORUFI02G01310, ORUFI04G18860, ORUFI12G06590,
ORUFI06G04690, ORUFI10G07990, ORUFI06G13900, ORUFI05G10040, ORUFI08G11010, ORUFI05G04100, ORUFI04G18980, ORUFI05G18490, ORUFI07G08360, ORUFI06G04570, ORUFI02G29080, ORUFI08G14820, ORUFI08G05190, ORUFI10G19870, ORUFI11G20670, ORUFI05G21970, ORUFI08G25170, ORUFI06G02700, ORUFI01G44500, ORUFI01G01620, ORUFI06G22100, ORUFI02G04100, ORUFI03G42120, ORUFI02G27390, ORUFI02G09620,
ORUFI07G07550, ORUFI05G18210, ORUFI12G21780, ORUFI06G07390, ORUFI06G11620, ORUFI10G20200, ORUFI11G04200, ORUFI02G36950, ORUFI09G12590, ORUFI06G29510, ORUFI01G06900, ORUFI12G06120, ORUFI10G12600, ORUFI01G07830, ORUFI01G23440, ORUFI12G13350, ORUFI11G10290, EPlORUG00000002469, ORUFI02G08560, ORUFI02G38870, ORUFI01G14010, ORUFI10G07100, ORUFI02G35760, ORUFI03G29000, ORUFI02G30400,
ORUFI11G04610, ORUFI04G23380, ORUFI02G17270, ORUFI04G29920, ORUFI01G16370, ORUFI08G06730, ORUFI11G16030, ORUFI06G30170, ORUFI09G07680, ORUFI04G12720, ORUFI07G11740, ORUFI02G35010, ORUFI01G41740, ORUFI12G11390, ORUFI12G01310, ORUFI02G04660, ORUFI12G00250, ORUFI01G23800, ORUFI05G16240, ORUFI03G01940, ORUFI02G17150, ORUFI02G37130, ORUFI06G02590, ORUFI01G11420, ORUFI11G10440,
ORUFI05G12410, EPlORUG00000000629, ORUFI08G16750, ORUFI03G09630, ORUFI06G06870, ORUFI01G46570, ORUFI05G02080, ORUFI01G25790, ORUFI09G13100, ORUFI01G46300, ORUFI06G18300, ORUFI06G23230, ORUFI08G19200, ORUFI12G14700, ORUFI11G19380, ORUFI04G28200, ORUFI03G36610, ORUFI07G11810, ORUFI08G19530, ORUFI04G04550, ORUFI02G25970, ORUFI03G36180, ORUFI01G02940, ORUFI10G07130, ORUFI09G17980,
ORUFI06G07690, ORUFI05G07070, ORUFI05G19220, ORUFI05G18770, ORUFI02G37490, ORUFI07G11770, ORUFI01G44340, ORUFI03G21980, ORUFI03G12220, ORUFI09G19070, ORUFI05G16830, ORUFI05G05410, ORUFI07G05490, ORUFI01G38860, ORUFI03G16880, ORUFI07G25320, ORUFI02G19040, ORUFI01G04640, ORUFI02G15040, ORUFI05G08690, ORUFI07G17900, ORUFI03G24200, ORUFI06G21340, ORUFI11G12800, ORUFI08G23330,
ORUFI02G17380, EPlORUG00000000304, ORUFI11G11030, ORUFI09G04920, ORUFI09G04720, ORUFI01G00660, ORUFI03G00920, ORUFI02G11480, ORUFI02G18300, ORUFI02G22750, ORUFI01G40660, ORUFI07G13730, ORUFI06G24090, ORUFI08G24410, ORUFI01G08340, ORUFI07G18990, ORUFI09G18590, ORUFI06G13010, ORUFI03G07930, ORUFI02G14760, ORUFI04G21000, ORUFI08G05990, ORUFI02G21500, ORUFI01G38700, ORUFI01G22760,
ORUFI02G38330, ORUFI04G01880, ORUFI12G11060, ORUFI03G07770, ORUFI12G06280, ORUFI12G14230, ORUFI11G20360, ORUFI01G29330, ORUFI05G06850, ORUFI03G29450, ORUFI09G04580, ORUFI06G16510, ORUFI04G06880, ORUFI07G03510, ORUFI03G07230, ORUFI04G27540, ORUFI06G06730, ORUFI11G09940, ORUFI11G03010, ORUFI04G13960, ORUFI02G06600, ORUFI01G37670, ORUFI02G00340, ORUFI03G42420, ORUFI06G04160,
ORUFI03G27780, ORUFI06G00620, ORUFI10G02230, ORUFI02G34320, ORUFI08G11770, ORUFI06G03110, ORUFI03G02570, ORUFI04G21300, ORUFI08G16120, ORUFI06G28060, ORUFI07G21160, ORUFI06G15770, ORUFI01G12110, ORUFI05G12110, ORUFI03G13150, ORUFI07G17260, ORUFI01G01420, ORUFI10G20230, ORUFI01G46720, ORUFI09G03290, ORUFI07G00450, ORUFI01G17500, ORUFI04G05530, ORUFI03G00750, ORUFI07G18270,
ORUFI09G13940, ORUFI03G03730, ORUFI08G01670, ORUFI08G22500, ORUFI11G18480, ORUFI08G16660, ORUFI07G23480, EPlORUG00000002959, ORUFI08G18440, ORUFI05G25970, ORUFI04G14130, ORUFI02G15490, ORUFI01G41180, ORUFI03G30470, ORUFI03G37540, ORUFI05G16530, ORUFI04G16260, ORUFI12G04530, ORUFI06G09640, ORUFI06G21740, ORUFI05G28330, ORUFI03G15030, ORUFI06G04680, ORUFI03G19320, ORUFI05G05040,
ORUFI06G12640, ORUFI06G24470, ORUFI03G09720, ORUFI03G11320, ORUFI01G37420, ORUFI12G07470, ORUFI09G03540, ORUFI09G16580, ORUFI04G31240, EPlORUG00000000402, ORUFI05G15690, ORUFI03G06460, ORUFI02G11980, ORUFI02G32600, ORUFI12G03630, ORUFI06G15060, ORUFI02G36870, ORUFI12G10940, ORUFI02G28710, ORUFI05G20830, ORUFI12G21010, ORUFI04G24240, ORUFI01G43640, ORUFI05G15110, ORUFI01G05530,
ORUFI05G06560, ORUFI05G08290, ORUFI01G40110, ORUFI09G02040, ORUFI01G09380, ORUFI08G03140, ORUFI11G05960, ORUFI02G08680, ORUFI11G23560, ORUFI05G27280, ORUFI10G17510, ORUFI02G07670, ORUFI01G34760, ORUFI02G26640, ORUFI03G20050, ORUFI08G18040, ORUFI11G11790, ORUFI11G23100, ORUFI08G00630, ORUFI07G17020, ORUFI09G11120, ORUFI12G20090, ORUFI08G11660, ORUFI01G27920, ORUFI02G19520,
ORUFI01G40520, ORUFI02G27470, ORUFI06G04170, ORUFI07G16200, ORUFI05G06320, ORUFI07G23500, ORUFI08G25480, ORUFI07G00430, ORUFI06G05540, ORUFI03G20220, ORUFI02G26410, ORUFI04G21030, ORUFI07G25900, ORUFI09G14390, ORUFI12G01410, ORUFI05G23200, EPlORUG00000000384, ORUFI03G37890, ORUFI03G17980, ORUFI01G01490, ORUFI08G25990, ORUFI02G28510, ORUFI03G40590, ORUFI08G17390, ORUFI06G08460,
ORUFI02G04720, ORUFI01G42920, ORUFI06G13600, ORUFI03G40470, ORUFI07G26730, ORUFI03G05110, ORUFI06G19980, EPlORUG00000000055, ORUFI03G18990, ORUFI05G13510, ORUFI01G04820, ORUFI12G14880, ORUFI06G23730, ORUFI05G06210, ORUFI03G01460, ORUFI03G04320, ORUFI12G05370, ORUFI07G27770, ORUFI07G00300, ORUFI09G04650, ORUFI10G12950, ORUFI03G22880, ORUFI02G15030, ORUFI10G18390, ORUFI07G00140,
ORUFI01G43600, EPlORUG00000002407, ORUFI08G03880, ORUFI08G10330, ORUFI08G26370, ORUFI01G10970, ORUFI10G18270, ORUFI10G20660, ORUFI04G25210, ORUFI07G26900, ORUFI01G19580, ORUFI06G29220, ORUFI09G07800, ORUFI10G10650, ORUFI02G07090, ORUFI01G16320, ORUFI01G18490, ORUFI03G02100, ORUFI04G25000, EPlORUG00000002618, ORUFI01G36000, ORUFI03G21550, ORUFI03G02290, ORUFI02G24050, ORUFI02G12250,
ORUFI07G11110, ORUFI06G11710, ORUFI01G04860, ORUFI11G02810, ORUFI02G10320, ORUFI11G17950, ORUFI01G29630, ORUFI11G10450, ORUFI03G30000, ORUFI05G01130, ORUFI01G01610, ORUFI12G04660, ORUFI03G21280, ORUFI11G02630, ORUFI12G07040, ORUFI12G16190, ORUFI08G19950, ORUFI06G13400, ORUFI05G03670, ORUFI03G19500, ORUFI06G17390, ORUFI12G07580, ORUFI11G25740, ORUFI11G22130, ORUFI02G03630,
ORUFI06G21910, ORUFI08G26470, ORUFI01G16630, ORUFI10G04360, ORUFI01G24020, ORUFI02G14490, ORUFI01G09830, ORUFI11G17390, ORUFI08G16110, ORUFI12G07810, ORUFI09G06220, ORUFI01G05180, ORUFI10G14430, ORUFI03G25550, ORUFI11G00310, ORUFI08G21560, ORUFI11G00220, ORUFI03G15280, ORUFI07G27010, ORUFI07G12720, ORUFI09G07580, ORUFI04G27240, ORUFI11G19230, ORUFI08G23880, ORUFI11G07770,
ORUFI06G12350, ORUFI09G16860, ORUFI02G34120, ORUFI01G18610, ORUFI04G18840, ORUFI01G12190, ORUFI11G25250, ORUFI02G04710, ORUFI10G02920, ORUFI11G09640, ORUFI11G11680, ORUFI08G21700, ORUFI03G27670, ORUFI05G03550, ORUFI05G26120, ORUFI04G32070, EPlORUG00000002428, ORUFI08G04900, ORUFI03G20000, ORUFI06G05470, ORUFI03G04370, ORUFI01G02510, ORUFI09G16890, ORUFI03G26860, ORUFI03G15490,
ORUFI01G26440, ORUFI08G05800, EPlORUG00000001894, ORUFI09G08800, ORUFI01G18030, ORUFI04G01410, ORUFI02G28330, ORUFI02G24610, ORUFI03G14900, ORUFI08G19580, ORUFI12G01490, ORUFI07G19210, ORUFI02G11680, ORUFI12G00420, ORUFI01G06530, ORUFI11G23110, ORUFI08G20040, ORUFI08G19220, ORUFI03G23580, EPlORUG00000003207, ORUFI01G09800, ORUFI03G03840, ORUFI02G12380, EPlORUG00000001419, ORUFI09G10280,
ORUFI03G17780, ORUFI08G07350, ORUFI07G22550, ORUFI11G09990, ORUFI02G24120, ORUFI03G39480, ORUFI03G19930, ORUFI01G15410, ORUFI01G46660, ORUFI06G18350, ORUFI12G04350, ORUFI02G34690, ORUFI07G16070, ORUFI01G20820, ORUFI01G01900, ORUFI10G15950, ORUFI06G01840, ORUFI02G22250, ORUFI03G37970, ORUFI03G23840, ORUFI11G16960, ORUFI03G34470, ORUFI03G11180, ORUFI06G13440, ORUFI10G11160,
ORUFI09G10700, ORUFI01G09260, ORUFI01G14110, ORUFI03G19730, ORUFI02G10470, ORUFI09G13870, ORUFI07G19290, ORUFI01G43770, ORUFI06G25100, ORUFI09G02300, ORUFI05G12650, ORUFI05G06430, ORUFI04G21920, ORUFI01G29020, ORUFI04G11580, ORUFI01G19480, ORUFI07G01140, ORUFI01G21670, ORUFI05G23050, ORUFI05G11360, ORUFI10G06840, ORUFI05G16280, ORUFI08G20100, ORUFI02G01260, ORUFI07G22490,
ORUFI02G30570, ORUFI07G04910, ORUFI03G02000, ORUFI10G00940, ORUFI03G32820, ORUFI06G05920, ORUFI03G07810, ORUFI10G19670, ORUFI03G43060, ORUFI07G25990, ORUFI12G15790, ORUFI11G06070, ORUFI12G07870, ORUFI10G06220, ORUFI07G13190, ORUFI01G08810, ORUFI04G05900, ORUFI08G06920, ORUFI07G09360, EPlORUG00000002753, ORUFI11G00320, ORUFI11G10010, ORUFI01G40670, ORUFI11G17620, ORUFI02G24790,
ORUFI02G02280, ORUFI09G07490, ORUFI04G07740, ORUFI06G19880, ORUFI12G01390, ORUFI07G26430, ORUFI06G23350, ORUFI03G09700, ORUFI01G18040, ORUFI06G23280, ORUFI09G07000, ORUFI07G19700, ORUFI01G12810, ORUFI12G19620, ORUFI05G20860, EPlORUG00000000990, EPlORUG00000002312, ORUFI08G11050, ORUFI02G10770, ORUFI01G09090, ORUFI03G10780, ORUFI07G01580, ORUFI09G21010, ORUFI07G26120, ORUFI07G05960,
ORUFI03G01470, ORUFI11G09000, ORUFI04G26560, ORUFI07G17400, ORUFI06G07680, ORUFI02G03460, ORUFI08G02010, ORUFI03G41720, ORUFI11G10110, ORUFI01G39570, ORUFI03G18940, ORUFI03G39840, ORUFI12G20420, ORUFI09G10260, ORUFI08G05900, ORUFI01G17650, ORUFI07G04710, ORUFI05G20180, ORUFI09G13600, ORUFI05G19500, ORUFI02G28560, ORUFI01G47760, ORUFI04G21060, ORUFI03G03990, ORUFI12G01830,
ORUFI03G04680, ORUFI02G09140, ORUFI03G26310, ORUFI02G18210, ORUFI04G01120, ORUFI02G00440, ORUFI07G08680, ORUFI02G03090, ORUFI01G20520, ORUFI08G09670, ORUFI02G30690, ORUFI05G23700, ORUFI06G04590, ORUFI05G19000, ORUFI11G23630, ORUFI09G15140, ORUFI09G03980, ORUFI02G08700, ORUFI08G20230, ORUFI05G05260, ORUFI12G16900, ORUFI08G00700, ORUFI05G10730, ORUFI01G21830, ORUFI06G17210,
ORUFI03G11930, ORUFI07G04880, ORUFI06G05860, ORUFI02G19820, ORUFI09G20470, ORUFI12G11910, ORUFI10G12680, ORUFI08G07270, ORUFI09G13110, ORUFI10G17920, ORUFI05G05910, ORUFI11G21690, ORUFI09G15710, ORUFI09G18150, EPlORUG00000000360, ORUFI07G26890, ORUFI05G14390, ORUFI06G03170, ORUFI11G10130, ORUFI03G14980, ORUFI06G16430, ORUFI05G10840, ORUFI01G09480, ORUFI03G38420, ORUFI04G31000,
ORUFI05G16680, ORUFI09G14770, ORUFI04G09140, ORUFI04G10840, ORUFI11G19560, ORUFI07G27840, ORUFI05G19750, ORUFI06G04930, ORUFI01G11610, ORUFI12G02880, ORUFI05G25100, ORUFI08G18060, ORUFI07G11390, ORUFI01G37980, ORUFI01G33540, ORUFI10G07270, ORUFI12G10770, ORUFI10G12830, ORUFI04G10060, ORUFI08G04520, ORUFI05G18030, ORUFI07G05410, ORUFI01G16780, ORUFI12G21150, ORUFI12G20480,
ORUFI07G22030, ORUFI01G35200, ORUFI05G06810, ORUFI08G13830, ORUFI02G09770, ORUFI12G12320, ORUFI02G03060, ORUFI05G06930, ORUFI12G03720, ORUFI10G04990, ORUFI04G17990, ORUFI07G20750, ORUFI09G06920, ORUFI05G05020, ORUFI10G13440, ORUFI01G21120, ORUFI07G16660, ORUFI01G08720, ORUFI09G04370, ORUFI04G09530, ORUFI04G23190, ORUFI08G26570, EPlORUG00000002734, ORUFI06G04380, ORUFI01G21560,
ORUFI10G09840, ORUFI05G29390, ORUFI03G40380, ORUFI08G15150, ORUFI06G04030, ORUFI05G16870, ORUFI09G08500, ORUFI10G04510, ORUFI03G00770, ORUFI12G13860, ORUFI04G14870, ORUFI03G25840, ORUFI11G19570, ORUFI04G05110, ORUFI09G13380, ORUFI12G13810, ORUFI09G10850, ORUFI10G19550, ORUFI05G17520, ORUFI04G29320, ORUFI03G03370, ORUFI01G47960, ORUFI02G18550, ORUFI11G10860, ORUFI07G17620,
ORUFI12G18850, ORUFI07G07500, ORUFI07G19530, EPlORUG00000002810, EPlORUG00000002842, ORUFI07G03840, ORUFI10G03580, ORUFI10G12710, ORUFI07G20730, ORUFI01G30270, ORUFI02G18380, ORUFI09G20600, ORUFI10G01840, ORUFI10G08690, ORUFI03G31290, ORUFI05G22350, ORUFI01G19270, ORUFI02G22010, ORUFI01G27040, ORUFI04G13250, ORUFI04G32570, ORUFI10G00920, ORUFI09G03710, ORUFI05G14160, ORUFI06G07410,
ORUFI01G23580, ORUFI04G03610, ORUFI04G16190, ORUFI02G01250, ORUFI09G16830, ORUFI03G09130, ORUFI09G07370, ORUFI10G03050, ORUFI12G14650, ORUFI02G23010, ORUFI01G37660, ORUFI02G39850, ORUFI01G06920, ORUFI07G13810, ORUFI01G17060, ORUFI07G19800, ORUFI01G21150, ORUFI01G44850, ORUFI04G31720, ORUFI02G09550, ORUFI01G41320, ORUFI04G12730, ORUFI08G08750, ORUFI03G16650, ORUFI01G17830,
ORUFI04G01040, ORUFI03G38840, ORUFI12G20890, ORUFI02G03300, ORUFI08G02260, ORUFI02G06950, ORUFI12G20150, ORUFI02G08880, ORUFI02G01760, ORUFI09G10680, ORUFI06G01540, ORUFI01G02080, ORUFI03G10080, ORUFI11G09720, ORUFI01G01650, ORUFI12G21360, ORUFI08G20560, ORUFI05G01740, ORUFI08G08610, ORUFI09G10810, ORUFI03G21100, ORUFI12G17830, ORUFI06G16220, ORUFI06G05940, ORUFI10G00250,
ORUFI06G01180, ORUFI02G17390, ORUFI02G28090, ORUFI04G04160, ORUFI09G04380, ORUFI01G39270, ORUFI12G10360, ORUFI10G14690, ORUFI12G13450, ORUFI11G09600, ORUFI02G16800, ORUFI04G08070, ORUFI04G09950, ORUFI12G06950, ORUFI02G23720, ORUFI11G15440, ORUFI04G08340, ORUFI07G12210, EPlORUG00000000655, ORUFI02G09560, EPlORUG00000000308, ORUFI05G27190, ORUFI03G32760, ORUFI04G00120, ORUFI05G01870,
ORUFI04G18850, ORUFI10G21020, ORUFI03G09150, EPlORUG00000000324, ORUFI01G05870, ORUFI06G03270, ORUFI01G11570, ORUFI04G08150, ORUFI01G20670, ORUFI07G19970, ORUFI03G28400, ORUFI02G22300, ORUFI02G34300, ORUFI07G03190, ORUFI03G38780, ORUFI03G37140, ORUFI06G20130, ORUFI10G02740, EPlORUG00000000343, ORUFI09G19160, ORUFI10G17140, ORUFI09G10410, ORUFI09G21920, ORUFI05G01140, ORUFI07G23250,
ORUFI10G18380, ORUFI06G07540, ORUFI08G04060, ORUFI10G07740, ORUFI01G27980, ORUFI04G01020, EPlORUG00000000609, ORUFI05G27240, ORUFI01G05480, ORUFI09G14030, ORUFI04G31480, ORUFI07G17270, ORUFI08G14800, ORUFI06G26310, ORUFI07G18230, ORUFI11G08030, ORUFI03G06050, ORUFI02G09420, ORUFI04G27340, ORUFI08G17730, ORUFI07G08650, ORUFI02G21670, ORUFI01G13460, ORUFI03G40870, ORUFI04G18110,
ORUFI12G09660, EPlORUG00000002860, EPlORUG00000002431, ORUFI12G19690, ORUFI11G03470, ORUFI07G09170, ORUFI11G02400, ORUFI01G15320, ORUFI11G08380, ORUFI09G10910, ORUFI02G14180, ORUFI08G14440, ORUFI08G20690, ORUFI09G01020, ORUFI09G20250, ORUFI02G27330, ORUFI10G00060, ORUFI06G29130, ORUFI06G19110, EPlORUG00000001528, ORUFI07G07600, ORUFI08G21060, ORUFI09G15870, ORUFI01G01660, ORUFI11G19940,
ORUFI10G11790, ORUFI10G02340, ORUFI03G18230, ORUFI03G03770, ORUFI09G00670, ORUFI05G23310, ORUFI12G00340, ORUFI01G18800, ORUFI12G20770, ORUFI05G09660, ORUFI01G48010, ORUFI11G06700, ORUFI03G07040, ORUFI05G05120, ORUFI04G31970, ORUFI08G17170, ORUFI11G17910, ORUFI01G39810, ORUFI06G24660, ORUFI03G37900, ORUFI04G28290, ORUFI07G23840, ORUFI11G20180, ORUFI07G09010, ORUFI11G13670,
ORUFI05G02810, ORUFI03G26770, ORUFI08G15160, ORUFI01G14270, ORUFI09G09060, ORUFI03G05580, ORUFI01G44460, ORUFI08G23590, ORUFI10G05000, ORUFI01G26320, ORUFI02G08430, ORUFI04G12530, ORUFI06G09020, ORUFI03G04970, EPlORUG00000000506, ORUFI07G07780, ORUFI06G03370, ORUFI05G13640, ORUFI12G19390, ORUFI12G06410, EPlORUG00000000660, ORUFI03G24310, ORUFI01G13690, ORUFI05G17250, ORUFI02G06140,
ORUFI06G24010, ORUFI08G18070, ORUFI02G21610, ORUFI02G03920, ORUFI01G30200, ORUFI03G33820, ORUFI03G10310, ORUFI04G28300, ORUFI10G17020, ORUFI01G18130, ORUFI07G16870, ORUFI03G33800, ORUFI02G29970, ORUFI03G00930, ORUFI03G04070, ORUFI08G13870, ORUFI03G36830, ORUFI05G16650, ORUFI11G08520, ORUFI11G24560, ORUFI11G00860, ORUFI08G22410, ORUFI04G20460, ORUFI07G11310, ORUFI01G10880,
ORUFI01G15140, ORUFI01G40530, ORUFI06G17800, ORUFI07G15650, ORUFI02G05790, ORUFI06G27800, ORUFI08G22350, ORUFI02G17400, ORUFI01G24790, ORUFI09G10480, ORUFI02G28010, ORUFI07G07400, ORUFI02G19790, ORUFI03G30290, ORUFI01G32640, ORUFI01G37930, ORUFI06G10880, ORUFI02G36550, ORUFI08G18770, ORUFI04G12320, ORUFI03G07650, ORUFI06G22770, ORUFI05G16400, ORUFI05G06640, ORUFI10G13680,
ORUFI07G07420, ORUFI04G31500, ORUFI07G28020, ORUFI10G11370, ORUFI03G07660, ORUFI08G05660, ORUFI11G16460, ORUFI04G18070, ORUFI10G12860, ORUFI12G03250, ORUFI07G05820, ORUFI08G07620, ORUFI08G17650, ORUFI04G06660, ORUFI01G09880, ORUFI02G21490, ORUFI02G22670, ORUFI10G09880, ORUFI11G09530, ORUFI03G24410, ORUFI01G48770, ORUFI11G09980, ORUFI02G22130, ORUFI09G16470, ORUFI10G10640
